# Cellular respiration > oxidative phosphorylation > alternative NAD(P)H dehydrogenase activities

Organism: Beta vulgaris
Source: MapMan bin assignment (PLAZA 5.0)

Cellular respiration > oxidative phosphorylation > alternative NAD(P)H dehydrogenase activities > type-II NAD(P)H dehydrogenase activities (5):
EL10Ac7g17770, EL10Ac4g09668, EL10Ac9g22327, EL10Ac8g20533, EL10Ac8g20629

Cellular respiration > oxidative phosphorylation > alternative NAD(P)H dehydrogenase activities > alternative oxidase (AOx) (2):
EL10Ac5g11908, EL10Ac9g21478

Cellular respiration > oxidative phosphorylation > alternative NAD(P)H dehydrogenase activities > mitochondrial uncoupling protein (PUMP) (2):
EL10Ac5g11562, EL10Ac7g16104

Identifier: 2.4.2
Parent bin: Cellular respiration > oxidative phosphorylation
Child terms with annotated genes: Cellular respiration > oxidative phosphorylation > alternative NAD(P)H dehydrogenase activities > type-II NAD(P)H dehydrogenase activities (5); Cellular respiration > oxidative phosphorylation > alternative NAD(P)H dehydrogenase activities > alternative oxidase (AOx) (2); Cellular respiration > oxidative phosphorylation > alternative NAD(P)H dehydrogenase activities > mitochondrial uncoupling protein (PUMP) (2)
